Organism: Citrus x clementina. Proteins placed by automatic annotation (unreviewed entries).

Sub-pathway: 5-amino-6-(D-ribitylamino)uracil from GTP
Step 1 of 4: GTP cyclohydrolase II (EC 3.5.4.25). Genes: CICLE_v10028107mg (V4S9E2), CICLE_v10028220mg (V4SBT6), CICLE_v10025787mg (V4UJN1)
  GTP + 4 H2O = 2,5-diamino-6-hydroxy-4-(5-phosphoribosylamino)-pyrimidine + formate + 2 phosphate + 3 H(+) [RHEA:23704]
Step 3 of 4: 5-amino-6-(5-phosphoribosylamino)uracil reductase (EC 1.1.1.193). Genes: CICLE_v10011346mg (V4S388)
  5-amino-6-(5-phospho-D-ribitylamino)uracil + NADP(+) = 5-amino-6-(5-phospho-D-ribosylamino)uracil + NADPH + H(+) [RHEA:17845]
  5-amino-6-(5-phospho-D-ribosylamino)uracil + H2O = 5,6-diaminouracil + D-ribose 5-phosphate [RHEA:55020]
  2,5-diamino-6-hydroxy-4-(5-phosphoribosylamino)-pyrimidine + H2O = 2,5,6-triamino-4-hydroxypyrimidine + D-ribose 5-phosphate [RHEA:23436]
Step 3 of 4. Genes: CICLE_v10011346mg (V4SMF8)
  2,5-diamino-6-hydroxy-4-(5-phosphoribosylamino)-pyrimidine + H2O = 2,5,6-triamino-4-hydroxypyrimidine + D-ribose 5-phosphate [RHEA:23436]
  5-amino-6-(5-phospho-D-ribosylamino)uracil + H2O = 5,6-diaminouracil + D-ribose 5-phosphate [RHEA:55020]

Sub-pathway: riboflavin from 2-hydroxy-3-oxobutyl phosphate and 5-amino-6-(D-ribitylamino)uracil
Step 1 of 2: 6,7-dimethyl-8-ribityllumazine synthase (EC 2.5.1.78). Genes: CICLE_v10022149mg (V4TU51)
  (2S)-2-hydroxy-3-oxobutyl phosphate + 5-amino-6-(D-ribitylamino)uracil = 6,7-dimethyl-8-(1-D-ribityl)lumazine + phosphate + 2 H2O + H(+) [RHEA:26152]

Not placed at a step:
Other members. Genes: CICLE_v10013015mg (V4S6J1), CICLE_v10020258mg (V4U2N1)

Pathway: riboflavin biosynthesis (cofactor biosynthesis) in Citrus x clementina.
